Lipid A biosynthesis in Massilia antarctica P8398

Genome GCF_015689335.1 (Betaproteobacteria); 9 of 9 orthologous groups present.

- LpxA, Acyl-[acyl carrier protein]--UDP-N-acetylglucosamine O-acyltransferase (COG1043; EC 2.3.1.129): IV454_RS26755 (WP_206088642.1, 262 aa)
  a (3R)-hydroxyacyl-[ACP] + UDP-N-acetyl-alpha-D-glucosamine = a UDP-3-O-[(3R)-3-hydroxyacyl]-N-acetyl-alpha-D-glucosamine + holo-[ACP]
- LpxC, UDP-3-O-acyl-N-acetylglucosamine deacetylase (COG0774; EC 3.5.1.108): IV454_RS14040 (WP_206091940.1, 311 aa)
  a UDP-3-O-[(3R)-3-hydroxyacyl]-N-acetyl-alpha-D-glucosamine + H2O = a UDP-3-O-[(3R)-3-hydroxyacyl]-alpha-D-glucosamine + acetate
- LpxD, UDP-3-O-[3-hydroxymyristoyl] glucosamine N-acyltransferase (COG1044; EC 2.3.1.191): IV454_RS25445 (WP_206088432.1, 1342 aa), IV454_RS26765 (WP_206088643.1, 349 aa)
  a UDP-3-O-[(3R)-3-hydroxyacyl]-alpha-D-glucosamine + a (3R)-hydroxyacyl-[ACP] = a UDP-2-N,3-O-bis[(3R)-3-hydroxyacyl]-alpha-D-glucosamine + holo-[ACP] + H(+)
- LpxB, Lipid A disaccharide synthetase (COG0763; EC 2.4.1.182): IV454_RS26750 (WP_282961376.1, 397 aa)
  a lipid X + a UDP-2-N,3-O-bis[(3R)-3-hydroxyacyl]-alpha-D-glucosamine = a lipid A disaccharide + UDP + H(+)
- LpxK, Tetraacyldisaccharide-1-P 4'-kinase (Lipid A 4'-kinase) (COG1663; EC 2.7.1.130): IV454_RS16740 (WP_206092465.1, 358 aa)
  a lipid A disaccharide + ATP = a lipid IVA + ADP + H(+)
- KdsA, 3-deoxy-D-manno-octulosonic acid (KDO) 8-phosphate synthase (COG2877; EC 2.5.1.55): IV454_RS00255 (WP_206089686.1, 284 aa)
  D-arabinose 5-phosphate + phosphoenolpyruvate + H2O = 3-deoxy-alpha-D-manno-2-octulosonate-8-phosphate + phosphate
- KdsB, CMP-2-keto-3-deoxyoctulosonic acid synthetase (COG1212; EC 2.7.7.38): IV454_RS16750 (WP_206092466.1, 250 aa)
  3-deoxy-alpha-D-manno-oct-2-ulosonate + CTP = CMP-3-deoxy-beta-D-manno-octulosonate + diphosphate
- KdtA, 3-deoxy-D-manno-octulosonic-acid transferase (COG1519; EC 2.4.99.12;EC 2.4.99.13): IV454_RS03015 (WP_206090228.1, 420 aa)
  a lipid IVA + CMP-3-deoxy-beta-D-manno-octulosonate = an alpha-Kdo-(2->6)-lipid IVA + CMP + H(+); an alpha-Kdo-(2->6)-lipid IVA + CMP-3-deoxy-beta-D-manno-octulosonate = an alpha-Kdo-(2->4)-alpha-Kdo-(2->6)-lipid IVA + CMP + H(+)
- LpxP, Palmitoleoyl-ACP: Kdo2-lipid-IV acyltransferase (COG1560; EC 2.3.1.242): IV454_RS09590 (WP_206091293.1, 290 aa), IV454_RS09595 (WP_206091294.1, 283 aa)
  (9Z)-hexadecenoyl-[ACP] + alpha-Kdo-(2->4)-alpha-Kdo-(2->6)-lipid IVA (E. coli) = (9Z)-hexadecenoyl-(Kdo)2-lipid IVA (E. coli) + holo-[ACP]
